# Cellular respiration > pyruvate oxidation > mitochondrial pyruvate dehydrogenase complex

Organism: Cucumis sativus L.
Source: MapMan bin assignment (PLAZA 5.0)

Cellular respiration > pyruvate oxidation > mitochondrial pyruvate dehydrogenase complex > component E1 heterodimer (3):
CsaV3_6G036340 CsaV3_5G031990 CsaV3_6G007900

Cellular respiration > pyruvate oxidation > mitochondrial pyruvate dehydrogenase complex > component E2 (2):
- CsaV3_2G032870
- CsaV3_3G043710

Cellular respiration > pyruvate oxidation > mitochondrial pyruvate dehydrogenase complex > dihydrolipoamide dehydrogenase component E3 (2):
- CsaV3_6G000070
- CsaV3_3G015360

Cellular respiration > pyruvate oxidation > mitochondrial pyruvate dehydrogenase complex > regulation (2):
- CsaV3_3G015500
- CsaV3_4G025780

Identifier: 2.2.1
Parent bin: Cellular respiration > pyruvate oxidation
Child terms with annotated genes: Cellular respiration > pyruvate oxidation > mitochondrial pyruvate dehydrogenase complex > component E1 heterodimer (3); Cellular respiration > pyruvate oxidation > mitochondrial pyruvate dehydrogenase complex > component E2 (2); Cellular respiration > pyruvate oxidation > mitochondrial pyruvate dehydrogenase complex > dihydrolipoamide dehydrogenase component E3 (2); Cellular respiration > pyruvate oxidation > mitochondrial pyruvate dehydrogenase complex > regulation (2)
